Organism: Rattus norvegicus. Proteins placed by automatic annotation (unreviewed entries).

Sub-pathway: (S)-3-hydroxy-3-methylglutaryl-CoA from 3-isovaleryl-CoA
Step 1 of 3: isovaleryl-CoA dehydrogenase (EC 1.3.8.4); short-chain acyl-CoA dehydrogenase (EC 1.3.8.1). Genes: Ivd (A0A8I6A3D0)
  3-methylbutanoyl-CoA + oxidized [electron-transfer flavoprotein] + H(+) = 3-methylbut-2-enoyl-CoA + reduced [electron-transfer flavoprotein] [RHEA:12276]
  hexanoyl-CoA + oxidized [electron-transfer flavoprotein] + H(+) = (2E)-hexenoyl-CoA + reduced [electron-transfer flavoprotein] [RHEA:43464]
  butanoyl-CoA + oxidized [electron-transfer flavoprotein] + H(+) = (2E)-butenoyl-CoA + reduced [electron-transfer flavoprotein] [RHEA:24004]
  pentanoyl-CoA + oxidized [electron-transfer flavoprotein] + H(+) = (2E)-pentenoyl-CoA + reduced [electron-transfer flavoprotein] [RHEA:43456]
Step 2 of 3: methylcrotonoyl-CoA carboxylase (EC 6.4.1.4). Genes: Mccc2 (A0A8I5ZSP4)
  3-methylbut-2-enoyl-CoA + hydrogencarbonate + ATP = 3-methyl-(2E)-glutaconyl-CoA + ADP + phosphate + H(+) [RHEA:13589]

Pathway: L-leucine degradation (amino-acid degradation) in Rattus norvegicus.
